DNA damage response > homologous recombination repair (HR) > Smc5-Smc6 complex > NSE5-NSE6 subcomplex
Vanilla planifolia, MapMan bin assignment (PLAZA 5.0)

Identifier: 14.3.6.3
Parent bin: DNA damage response > homologous recombination repair (HR) > Smc5-Smc6 complex
Child terms with annotated genes: DNA damage response > homologous recombination repair (HR) > Smc5-Smc6 complex > NSE5-NSE6 subcomplex > component NSE5 (1); DNA damage response > homologous recombination repair (HR) > Smc5-Smc6 complex > NSE5-NSE6 subcomplex > component NSE6/SNI1 (2)

DNA damage response > homologous recombination repair (HR) > Smc5-Smc6 complex > NSE5-NSE6 subcomplex > component NSE5 (1):
- HPP92_020176

DNA damage response > homologous recombination repair (HR) > Smc5-Smc6 complex > NSE5-NSE6 subcomplex > component NSE6/SNI1 (2):
- HPP92_003900
- HPP92_003901
